Glycerophospholipid metabolism in Arsenicicoccus cauae

Class: Membrane lipid metabolism. Proteins placed by automatic annotation (unreviewed entries).

Member: glycerol-3-phosphate dehydrogenase [NAD(P)(+)] (EC 1.1.1.94); glycerol-3-phosphate dehydrogenase (NAD(+)) (EC 1.1.1.8). Genes: gpsA (GGG17_09250, A0A6I3IV20)
  sn-glycerol 3-phosphate + NAD(+) = dihydroxyacetone phosphate + NADH + H(+) [RHEA:11092]
  sn-glycerol 3-phosphate + NADP(+) = dihydroxyacetone phosphate + NADPH + H(+) [RHEA:11096]
